One carbon pool by folate - Fervidibacillus albus
KEGG pathway faf00670
Organism: Fervidibacillus albus (Prokaryotes > Bacteria > Bacilli > Fervidibacillus)
Genes are placed on KEGG's reference pathway by orthology. The organism may not use every step.
Only part of this genome's gene assignments is listed here.
Class: Metabolism > Metabolism of cofactors and vitamins

C1-unit interconversion, prokaryotes (module M00140, partly present)
1) Tetrahydrofolate <=> 5,10-Methylenetetrahydrofolate. 5,10-Methylenetetrahydrofolate + Glycine + H2O <=> Tetrahydrofolate + L-Serine (R00945, EC 2.1.2.1). Catalysed by glycine hydroxymethyltransferase: OE104_14230.
2) 5,10-Methylenetetrahydrofolate <=> 5,10-Methenyltetrahydrofolate. 5,10-Methylenetetrahydrofolate + NADP+ <=> 5,10-Methenyltetrahydrofolate + NADPH (R01220, EC 1.5.1.5). Catalysed by methylenetetrahydrofolate dehydrogenase (NADP+) / methenyltetrahydrofolate cyclohydrolase: folD (OE104_03780).
3) 5,10-Methenyltetrahydrofolate <=> 10-Formyltetrahydrofolate. 5,10-Methenyltetrahydrofolate + H2O <=> 10-Formyltetrahydrofolate + H+ (R01655, EC 3.5.4.9). Catalysed by methylenetetrahydrofolate dehydrogenase (NADP+) / methenyltetrahydrofolate cyclohydrolase: folD.
4) 10-Formyltetrahydrofolate <=> Tetrahydrofolate. Reaction R00943.

Further reactions
L-Methionine => S-Adenosyl-L-methionine. Orthophosphate + Diphosphate + S-Adenosyl-L-methionine <=> ATP + L-Methionine + H2O (R00177, EC 2.5.1.6). Catalysed by S-adenosylmethionine synthetase: metK (OE104_01570).
Tetrahydrofolate <=> 5,10-Methylenetetrahydrofolate. [Protein]-S8-aminomethyldihydrolipoyllysine + Tetrahydrofolate <=> Dihydrolipoylprotein + 5,10-Methylenetetrahydrofolate + Ammonia (R04125, EC 2.1.2.10). Catalysed by glycine cleavage system T protein (aminomethyltransferase): gcvT (OE104_03665).
5,10-Methenyltetrahydrofolate => Folinic acid. Folinic acid <=> 5,10-Methenyltetrahydrofolate + H2O (R02300, EC 2.1.2.10). Catalysed by glycine cleavage system T protein (aminomethyltransferase): gcvT.

Other genes on the map
gcvPA (OE104_03670): aminomethyl-transferring glycine dehydrogenase subunit GcvPA [K00282; EC 1.4.4.2]
gcvPB (OE104_03675): aminomethyl-transferring glycine dehydrogenase subunit GcvPB [K00283; EC 1.4.4.2]
lpdA (OE104_03855): dihydrolipoyl dehydrogenase [K00382; EC 1.8.1.4]
lpdA (OE104_07335): dihydrolipoyl dehydrogenase [K00382; EC 1.8.1.4]
gcvH (OE104_00700): glycine cleavage system protein GcvH [K02437]

Modules complete in this genome
Glycine cleavage system (M00621)
